# Endocytosis - Lolium perenne (perennial ryegrass)
KEGG pathway lper04144
Organism: Lolium perenne (perennial ryegrass) (Eukaryotes > Plants > Monocots > Grass family)
The steps and any description are KEGG's general ones. This genome's genes are matched to them by orthology.
Class: Cellular Processes > Transport and catabolism

Endocytosis is a mechanism for cells to remove ligands, nutrients, and plasma membrane (PM) proteins, and lipids from the cell surface, bringing them into the cell interior. Transmembrane proteins entering through clathrin-dependent endocytosis (CDE) have sequences in their cytoplasmic domains that bind to the APs (adaptor-related protein complexes) and enable their rapid removal from the PM. In addition to APs and clathrin, there are numerous accessory proteins including dynamin. Depending on the various proteins that enter the endosome membrane, these cargoes are sorted to distinct destinations. Some cargoes, such as nutrient receptors, are recycled back to the PM. Ubiquitylated membrane proteins, such as activated growth-factor receptors, are sorted into intraluminal vesicles and eventually end up in the lysosome lumen via multivesicular endosomes (MVEs). There are distinct mechanisms of clathrin-independent endocytosis (CIE) depending upon the cargo and the cell type.

Interactions and regulation (reference wiring, genes placed by orthology)
* 127300592 [CHMP5] group (127300592 [CHMP5], 127322179 [CHMP5], 127336433 [CHMP5], 127342548 [CHMP5]) binds 127308218 [VPS4]/127325821 [VPS4].
* 127308218 [VPS4]/127325821 [VPS4] binds 127317121 [VTA1].
* 127342590 [CHMP7] binds 127300028 [CHMP4A_B]/127300470 [CHMP4A_B]/127313060 [CHMP4A_B].
* 127300028 [CHMP4A_B]/127300470 [CHMP4A_B]/127313060 [CHMP4A_B] binds 127302141 [PDCD6IP]/127306963 [PDCD6IP].
* 127316783 [CHMP1] binds the complex of 127308218 [VPS4]/127325821 [VPS4] + 127317121 [VTA1] and 127293722 [CHMP2A]/127294618 [CHMP2A]/127300371 [CHMP2B].

Genes
* 127292679: phosphatidylinositol 4-phosphate 5-kinase 9-like [K00889; EC 2.7.1.68]
* 127293244: phosphatidylinositol 4-phosphate 5-kinase 1-like [K00889; EC 2.7.1.68]
* 127293276: phosphatidylinositol 4-phosphate 5-kinase 1-like [K00889; EC 2.7.1.68]
* 127294117: phosphatidylinositol 4-phosphate 5-kinase 9-like [K00889; EC 2.7.1.68]
* 127294750: phosphatidylinositol 4-phosphate 5-kinase 6-like [K00889; EC 2.7.1.68]
* 127296145: phosphatidylinositol 4-phosphate 5-kinase 1-like [K00889; EC 2.7.1.68]
* 127299704: phosphatidylinositol 4-phosphate 5-kinase 2-like [K00889; EC 2.7.1.68]
* 127305531: phosphatidylinositol 4-phosphate 5-kinase 9 [K00889; EC 2.7.1.68]
* 127317675: phosphatidylinositol 4-phosphate 5-kinase 9-like [K00889; EC 2.7.1.68]
* 127317754: phosphatidylinositol 4-phosphate 5-kinase 9-like isoform X1 [K00889; EC 2.7.1.68]
* 127321603: phosphatidylinositol 4-phosphate 5-kinase 6-like [K00889; EC 2.7.1.68]
* 127331777: phosphatidylinositol 4-phosphate 5-kinase 6-like [K00889; EC 2.7.1.68]
* 127332166: phosphatidylinositol 4-phosphate 5-kinase 6-like [K00889; EC 2.7.1.68]
* 127293159: phospholipase D alpha 1-like isoform X1 [K01115; EC 3.1.4.4]
* 127293470: phospholipase D zeta 1-like [K01115; EC 3.1.4.4]
* 127297346: phospholipase D beta 1 [K01115; EC 3.1.4.4]
* 127301540: phospholipase D alpha 1-like [K01115; EC 3.1.4.4]
* 127302765: phospholipase D delta [K01115; EC 3.1.4.4]
* 127306919: phospholipase D gamma 1-like [K01115; EC 3.1.4.4]
* 127308708: phospholipase D delta-like [K01115; EC 3.1.4.4]
* 127313548: phospholipase D alpha 2-like [K01115; EC 3.1.4.4]
* 127317492: phospholipase D zeta 1-like isoform X1 [K01115; EC 3.1.4.4]
* 127332367: phospholipase D alpha 1-like isoform X1 [K01115; EC 3.1.4.4]
* 127333461: phospholipase D delta-like isoform X1 [K01115; EC 3.1.4.4]
* 127341186: phospholipase D alpha 1 [K01115; EC 3.1.4.4]
* 127306182: dynamin-2A-like [K01528; EC 3.6.5.5]
* 127317427: dynamin-2A-like [K01528; EC 3.6.5.5]
* 127318647: dynamin-2B-like [K01528; EC 3.6.5.5]
* 127291759: heat shock 70 kDa protein 18-like [K03283]
* 127291760: heat shock cognate 70 kDa protein-like [K03283]
* 127291761: heat shock 70 kDa protein 18-like [K03283]
* 127292104: heat shock cognate 70 kDa protein 2 [K03283]
* 127294004: stromal 70 kDa heat shock-related protein, chloroplastic-like [K03283]
* 127294014: stromal 70 kDa heat shock-related protein, chloroplastic [K03283]
* 127294620: heat shock 70 kDa protein 1 [K03283]
* 127295980: heat shock cognate 70 kDa protein [K03283]
* 127295996: heat shock 70 kDa protein 18 [K03283]
* 127296000: heat shock cognate 70 kDa protein [K03283]
* 127299195: heat shock 70 kDa protein 1 [K03283]
* 127304538: heat shock cognate 70 kDa protein-like [K03283]
* 127309279: heat shock cognate 70 kDa protein-like [K03283]
* 127321174: heat shock cognate 70 kDa protein-like [K03283]
* 127321179: heat shock cognate 70 kDa protein 2 [K03283]
* 127321805: heat shock 70 kDa protein 4 [K03283]
* 127331589: heat shock 70 kDa protein 4 [K03283]
* 127339815: heat shock cognate 70 kDa protein 2-like [K03283]
* 127344515: heat shock cognate 70 kDa protein [K03283]
* 127347780: heat shock cognate 70 kDa protein-like [K03283]
* 139838834: heat shock 70 kDa protein 1-like [K03283]
* 127294708: clathrin heavy chain 1 [K04646]
* 127300163: clathrin heavy chain 1 [K04646]
* 127295142: actin-related protein 2\/3 complex subunit 5A [K05754]
* 127291774: actin-related protein 2\/3 complex subunit 4 [K05755]
* 127321059: actin-related protein 2\/3 complex subunit 3 [K05756]
* 127305349: actin-related protein 2\/3 complex subunit 1B isoform X1 [K05757]
* 127335569: actin-related protein 2\/3 complex subunit 2B [K05758]
* 127343155: actin-related protein 2\/3 complex subunit 2A [K05758]
* 127293544: ras-related protein Rab5A [K07887]
* 127296746: ras-related protein RABF1 [K07887]
* 127319743: ras-related protein Rab5A [K07887, K07889]
* 127325200: ras-related protein Rab7 [K07897; EC 3.6.5.2]
* 127327048: ras-related protein Rab7 [K07897; EC 3.6.5.2]
* 127341980: ras-related protein Rab7 [K07897; EC 3.6.5.2]
* 127343592: ras-related protein Rab7 [K07897; EC 3.6.5.2]
* 127343872: ras-related protein Rab7 [K07897; EC 3.6.5.2]
* 127292141: ras-related protein RABE1c [K07901]
* 127321677: ras-related protein RABE1c [K07901]
* 127322045: ras-related protein RABE1e [K07901]
* 127344645: ras-related protein RAB1BV [K07901]
* 127292073: ras-related protein Rab11C [K07904]
* 127293601: ras-related protein RGP2 [K07904]
* 127300535: ras-related protein RGP1 [K07904]
* 127300673: ras-related protein RABA1f [K07904]
* 127300875: ras-related protein RABA1f [K07904]
* 127302541: ras-related protein Rab11A-like [K07904]
* 127304627: ras-related protein Rab11D-like [K07904]
* 127312831: ras-related protein Rab11A-like [K07904]
* 127314126: ras-related protein RIC2 [K07904]
* 127316669: ras-related protein RABA5c-like [K07904]
* 127323714: ras-related protein RABA2a-like isoform X1 [K07904]
* 127327584: ras-related protein RABA1f [K07904]
* 127331994: ras-related protein RABA5a [K07904]
* 127341422: ras-related protein RABA2a [K07904]
* 127343865: ras-related protein RIC2-like [K07904]
* 127344455: ras-related protein Rab2BV-like [K07904]
* 127292188: ADP-ribosylation factor 1 [K07937]
* 127295436: uncharacterized protein [K07937]
* 127297631: ADP-ribosylation factor-like [K07937]
* 127306559: uncharacterized protein [K07937]
* 127308589: uncharacterized protein [K07937]
* 127312172: ADP-ribosylation factor [K07937]
* 127316913: uncharacterized protein isoform X1 [K07937]
* 127317530: ADP-ribosylation factor 1 [K07937]
* 127318413: ADP-ribosylation factor 2 [K07937]
* 127344850: ADP-ribosylation factor 2 isoform X2 [K07937]
* 127346234: uncharacterized protein [K07937]
* 139829910: ADP-ribosylation factor 1-like [K07937]
* 127331621: F-actin-capping protein subunit alpha [K10364]
* 127332306: F-actin-capping protein subunit beta isoform X1 [K10365]
* 127297542: AP-2 complex subunit alpha-2 [K11824]
* 127306612: AP-2 complex subunit mu [K11826]
* 127294030: AP-2 complex subunit sigma [K11827]
* 127299572: AP-2 complex subunit sigma [K11827]
* 127327123: AMSH-like ubiquitin thioesterase 3 isoform X1 [K11866; EC 3.4.19.12]
* 127343192: AMSH-like ubiquitin thioesterase 2 [K11866; EC 3.4.19.12]
* 127343624: AMSH-like ubiquitin thioesterase 3 isoform X1 [K11866; EC 3.4.19.12]
* 139830148: AMSH-like ubiquitin thioesterase 1 [K11866; EC 3.4.19.12]
* 127299215: protein ELC-like [K12183]
* 127341308: protein ELC-like [K12183]
* 127344038: vacuolar protein sorting-associated protein 28 homolog 1-like [K12184]
* 127297019: vacuolar protein-sorting-associated protein 37 homolog 1 isoform X3 [K12185]
* 127327184: vacuolar protein-sorting-associated protein 37 homolog 1 isoform X1 [K12185]
* 127302548: vacuolar protein sorting-associated protein 22 homolog 1 [K12188]
* 127343159: vacuolar protein sorting-associated protein 25 [K12189]
* 127343178: vacuolar protein sorting-associated protein 25 [K12189]
* 127344849: vacuolar protein sorting-associated protein 36 [K12190]
* 127293722: vacuolar protein sorting-associated protein 2 homolog 2 [K12191]
* 127294618: vacuolar protein sorting-associated protein 2 homolog 1 [K12191]
* 127300371: vacuolar protein sorting-associated protein 2 homolog 3 isoform X1 [K12192]
* 127297584: vacuolar protein sorting-associated protein 24 homolog 1 isoform X1 [K12193]
* 127330231: vacuolar protein sorting-associated protein 24 homolog 1-like [K12193]
* 127333662: vacuolar protein sorting-associated protein 24 homolog 1 [K12193]
* 127300028: vacuolar protein sorting-associated protein 32 homolog 1 [K12194]
* 127300470: vacuolar protein sorting-associated protein 32 homolog 1 [K12194]
* 127313060: vacuolar protein sorting-associated protein 32 homolog 2 [K12194]
* 127307307: vacuolar protein sorting-associated protein 20 homolog 1 [K12195]
* 127308218: protein SUPPRESSOR OF K(+) TRANSPORT GROWTH DEFECT 1-like isoform X1 [K12196]
* 127325821: protein SUPPRESSOR OF K(+) TRANSPORT GROWTH DEFECT 1 isoform X1 [K12196]
* 127316783: ESCRT-related protein CHMP1 [K12197]
* 127300592: vacuolar protein sorting-associated protein 60.1 [K12198]
* 127322179: vacuolar protein sorting-associated protein 60.1 [K12198]
* 127336433: vacuolar protein sorting-associated protein 60.2-like [K12198]
* 127342548: vacuolar protein sorting-associated protein 60.1 [K12198]
* 127317121: protein HOMOLOG OF MAMMALIAN LYST-INTERACTING PROTEIN 5 [K12199]
* 127302141: vacuolar-sorting protein BRO1 [K12200]
* 127306963: vacuolar-sorting protein BRO1-like [K12200]
* 127305470: clathrin interactor EPSIN 2 [K12471]
* 127323786: uncharacterized protein [K12471]
* 127336353: clathrin interactor EPSIN 1 [K12471]
* 127343783: clathrin interactor EPSIN 1 [K12471]
* 127344261: vacuolar protein sorting-associated protein 45 homolog isoform X1 [K12479]
* 127308261: EH domain-containing protein 1 [K12483]
* 127312364: EH domain-containing protein 1 [K12483]
* 127323378: EH domain-containing protein 1 isoform X1 [K12483]
* 127306361: ADP-ribosylation factor GTPase-activating protein AGD12 [K12486]
* 127307612: ADP-ribosylation factor GTPase-activating protein AGD12 isoform X1 [K12486]
* 127316355: probable ADP-ribosylation factor GTPase-activating protein AGD11 isoform X1 [K12486]
* 127333066: ADP-ribosylation factor GTPase-activating protein AGD5 isoform X2 [K12486]
* 127345815: probable ADP-ribosylation factor GTPase-activating protein AGD11 [K12486]
* 127302372: ADP-ribosylation factor GTPase-activating protein AGD3 [K12489]
* 127307013: ADP-ribosylation factor GTPase-activating protein AGD2 isoform X1 [K12489]
* 127316564: ADP-ribosylation factor GTPase-activating protein AGD3 isoform X1 [K12489]
* 127295968: ADP-ribosylation factor GTPase-activating protein AGD7 [K12492]
* 127311254: probable ADP-ribosylation factor GTPase-activating protein AGD8 [K12493]
* 127349420: probable ADP-ribosylation factor GTPase-activating protein AGD9 [K12493]
* 127342590: uncharacterized protein [K15053]
* 127323281: actin-related protein 2 isoform X1 [K17260]
* 127344335: sorting nexin 1 [K17917]
* 127296405: brefeldin A-inhibited guanine nucleotide-exchange protein 2 [K18442]
* 127307547: brefeldin A-inhibited guanine nucleotide-exchange protein 1 isoform X1 [K18442]
* 127312699: brefeldin A-inhibited guanine nucleotide-exchange protein 1 isoform X1 [K18442]
* 127293549: ARF guanine-nucleotide exchange factor GNOM-like [K18443]
* 127302936: ARF guanine-nucleotide exchange factor GNOM [K18443]
* 127307438: ARF guanine-nucleotide exchange factor GNOM [K18443]
* 127342972: ARF guanine-nucleotide exchange factor GNOM [K18443]
* 127343611: ARF guanine-nucleotide exchange factor GNL2 [K18443]
* 127295356: vacuolar protein sorting-associated protein 26A [K18466]
* 127299506: vacuolar protein sorting-associated protein 26A [K18466]
* 127344940: vacuolar protein sorting-associated protein 29 [K18467]
* 127292345: vacuolar protein sorting-associated protein 35B [K18468]
* 127307296: actin-related protein 3 isoform X2 [K18584]
* 127314396: actin-related protein 3 [K18584]
* 127296364: protein EARLY-RESPONSIVE TO DEHYDRATION 7, chloroplastic [K19366]
* 127303407: maspardin [K19367]
